# Protein processing in endoplasmic reticulum - Actinokineospora auranticolor
KEGG pathway aaur04141
Organism: Actinokineospora auranticolor (Prokaryotes > Bacteria > Actinomycetota > Actinokineospora)
Projected from a reference pathway through KEGG orthologs, so not all of it need apply to this organism.
Only part of this genome's gene assignments is listed here.
Class: Genetic Information Processing > Folding, sorting and degradation

The endoplasmic reticulum (ER) is a subcellular organelle where proteins are folded with the help of lumenal chaperones. Newly synthesized peptides enter the ER via the sec61 pore and are glycosylated. Correctly folded proteins are packaged into transport vesicles that shuttle them to the Golgi complex. Misfolded proteins are retained within the ER lumen in complex with molecular chaperones. Proteins that are terminally misfolded bind to BiP and are directed toward degradation through the proteasome in a process called ER-associated degradation (ERAD). Accumulation of misfolded proteins in the ER causes ER stress and activates a signaling pathway called the unfolded protein response (UPR). In certain severe situations, however, the protective mechanisms activated by the UPR are not sufficient to restore normal ER function and cells die by apoptosis.

## Genes
  V5P93_004286: Hsp20/alpha crystallin family protein [K13993]
